Urea cycle in Brucella abortus 2308

Class: Nitrogen metabolism. Proteins placed by automatic annotation (unreviewed entries).

Sub-pathway: L-ornithine and urea from L-arginine
Step 1 of 1: arginase (EC 3.5.3.1). Genes: rocF (BAB2_0337, Q2YIG5)
  L-arginine + H2O = urea + L-ornithine [RHEA:20569]
